Organism: Periweissella fabalis. Proteins placed by automatic annotation (unreviewed entries).

Other members. Genes: efp (HF964_05675, A0A7X6S2R1)

Pathway: polypeptide chain elongation (protein biosynthesis) in Periweissella fabalis.
